MapMan bin: Coenzyme metabolism > prenylquinone biosynthesis > ubiquinone biosynthesis > hexaprenyldihydroxybenzoate O-methyltransferase (COQ3)
Species: Triticum dicoccoides
Database: MapMan bin assignment (PLAZA 5.0)
Identifier: 7.8.3.2
Parent bin: Coenzyme metabolism > prenylquinone biosynthesis > ubiquinone biosynthesis

Genes assigned to this bin (2):
- LOC119331612 (ubiquinone biosynthesis O-methyltransferase, mitochondrial-like)
- LOC119340604 (ubiquinone biosynthesis O-methyltransferase, mitochondrial-like)
